Nucleotide excision repair - Salmo trutta (river trout)
KEGG pathway stru03420
Organism: Salmo trutta (river trout) (Eukaryotes > Animals > Fishes > other Teleostei)
Projected from a reference pathway through KEGG orthologs, so not all of it need apply to this organism.
Class: Genetic Information Processing > Replication and repair

Genes
* cdk7 (115164393): cyclin-dependent kinase 7 [K02202; EC 2.7.11.22, 2.7.11.23]
* pole (115199801): DNA polymerase epsilon subunit 1 [K02324; EC 2.7.7.7]
* pole2 (115172909): DNA polymerase epsilon subunit 2 [K02325; EC 2.7.7.7]
* pole3 (115160013): DNA polymerase epsilon subunit 3 [K02326; EC 2.7.7.7]
* pold2 (115200424): DNA polymerase delta subunit 2 [K02328]
* polr2a (115194168): DNA-directed RNA polymerase II subunit RPB1-like [K03006; EC 2.7.7.6]
* 115198172: DNA-directed RNA polymerase II subunit RPB1 [K03006; EC 2.7.7.6]
* polr2l (115167104): DNA-directed RNA polymerases I, II, and III subunit RPABC5 [K03007]
* 115203225: DNA-directed RNA polymerases I, II, and III subunit RPABC5 [K03007]
* polr2j (115148784): DNA-directed RNA polymerase II subunit RPB11-a [K03008]
* polr2k (115176251): DNA-directed RNA polymerases I, II, and III subunit RPABC4 [K03009]
* 115190938: DNA-directed RNA polymerases I, II, and III subunit RPABC4 [K03009]
* polr2b (115171584): DNA-directed RNA polymerase II subunit RPB2 [K03010; EC 2.7.7.6]
* 115205178: DNA-directed RNA polymerase II subunit RPB2-like [K03010; EC 2.7.7.6]
* polr2c (115151875): DNA-directed RNA polymerase II subunit RPB3 [K03011]
* 115196894: DNA-directed RNA polymerase II subunit RPB3 [K03011]
* polr2d (115163296): DNA-directed RNA polymerase II subunit RPB4 [K03012]
* polr2eb (115151785): DNA-directed RNA polymerases I, II, and III subunit RPABC1-like isoform X1 [K03013]
* 115157353: DNA-directed RNA polymerases I, II, and III subunit RPABC1 [K03013]
* 115171311: DNA-directed RNA polymerases I, II, and III subunit RPABC2 [K03014]
* 115200205: DNA-directed RNA polymerases I, II, and III subunit RPABC2-like [K03014]
* 115166705: DNA-directed RNA polymerase II subunit RPB7-like [K03015]
* 115205758: DNA-directed RNA polymerase II subunit RPB7 [K03015]
* polr2h (115151476): DNA-directed RNA polymerases I, II, and III subunit RPABC3 [K03016]
* polr2i (115206435): DNA-directed RNA polymerase II subunit RPB9 isoform X1 [K03017]
* gtf2h1 (115192920): general transcription factor IIH subunit 1 [K03141]
* 115197712: general transcription factor IIH subunit 1-like isoform X1 [K03141]
* gtf2h2 (115200571): general transcription factor IIH subunit 2-like protein [K03142]
* gtf2h3 (115164490): general transcription factor IIH subunit 3 [K03143]
* gtf2h4 (115175315): general transcription factor IIH subunit 4 isoform X1 [K03144]
* pold3 (115154738): DNA polymerase delta subunit 3 [K03504]
* pold4 (115202151): DNA polymerase delta subunit 4 [K03505]
* pole4 (115151760): DNA polymerase epsilon subunit 4 [K03506; EC 2.7.7.7]
* 115158173: DNA polymerase epsilon subunit 4 [K03506; EC 2.7.7.7]
* 115171287: E3 ubiquitin-protein ligase RBX1 [K03868; EC 2.3.2.32]
* 115199956: E3 ubiquitin-protein ligase RBX1 [K03868; EC 2.3.2.32]
* 115164335: proliferating cell nuclear antigen [K04802]
* 115200315: proliferating cell nuclear antigen-like [K04802]
* ccnh (115199766): cyclin-H isoform X1 [K06634]
* 115163438: replication factor A1 [K07466]
* rpa1 (115206356): replication factor A1 [K07466]
* ddb2 (115192953): DNA damage-binding protein 2 [K10140]
* ercc8 (115200412): DNA excision repair protein ERCC-8 [K10570]
* 115170057: cullin 4 [K10609]
* cul4a (115179496): cullin 4 [K10609]
* 115186247: cullin 4 [K10609]
* cul4b (115205069): cullin 4 [K10609]
* 115167557: DNA damage-binding protein 1 [K10610]
* 115202851: DNA damage-binding protein 1 [K10610]
* rpa3 (115173799): replication factor A3 [K10740]
* lig1 (115157486): DNA ligase 1 [K10747; EC 6.5.1.1, 6.5.1.6, 6.5.1.7]
* rfc1 (115185216): replication factor C subunit 1 [K10754]
* rfc2 (115154201): replication factor C subunit 2 [K10755]
* rfc4 (115158409): replication factor C subunit 4 [K10755]
* rfc3 (115153837): replication factor C subunit 3 [K10756]
* 115200504: replication factor C subunit 5 isoform X1 [K10756]
* xpc (115166246): xeroderma pigmentosum group C-complementing protein [K10838]
* 115149445: UV excision repair protein RAD23 homolog B-like [K10839]
* 115170558: UV excision repair protein RAD23 homolog A-like isoform X1 [K10839]
* cetn2 (115164685): caltractin [K10840]
* cetn4 (115205149): caltractin [K10840]
* ercc6 (115194045): DNA excision repair protein ERCC-6 [K10841]
* mnat1 (115162242): CDK-activating kinase assembly factor MAT1 isoform X1 [K10842]
* 115172531: CDK-activating kinase assembly factor MAT1-like [K10842]
* ercc3 (115184975): general transcription and DNA repair factor IIH helicase subunit XPB [K10843; EC 5.6.2.4]
* ercc2 (115163193): general transcription and DNA repair factor IIH helicase subunit XPD [K10844; EC 5.6.2.3]
* gtf2h5 (115183061): general transcription factor IIH subunit 5 [K10845]
* ercc5 (115181173): DNA excision repair protein ERCC-5 [K10846]
* ercc4 (115201344): DNA excision repair protein ERCC-4 [K10848; EC 3.1.-.-]
* ercc1 (115155456): DNA excision repair protein ERCC-1 [K10849]
* uvssa (115205489): UV-stimulated scaffold protein A [K23720]
